L-phenylalanine biosynthesis in Rhizobacter terrae

Class: Amino-acid biosynthesis. Proteins placed by automatic annotation (unreviewed entries).

Sub-pathway: phenylpyruvate from prephenate
Step 1 of 1: prephenate dehydratase (EC 4.2.1.51); chorismate mutase (EC 5.4.99.5). Genes: DZC73_02455 (A0A3N7HVR0)
  prephenate + H(+) = 3-phenylpyruvate + CO2 + H2O [RHEA:21648]
  chorismate = prephenate [RHEA:13897]
